A KEGG organism pathway
Organism: Streptomyces alboniger (Prokaryotes > Bacteria > Actinomycetota > Streptomyces)
Genes are placed on KEGG's reference pathway by orthology. The organism may not use every step.

Reactions
  L-Methionine => S-Adenosyl-L-methionine. Orthophosphate + Diphosphate + S-Adenosyl-L-methionine <=> ATP + L-Methionine + H2O (R00177, EC 2.5.1.6). Catalysed by S-adenosylmethionine synthetase: CP975_05470.
  cis-beta-D-Glucosyl-2-hydroxycinnamate => cis-2-Hydroxycinnamate. cis-beta-D-Glucosyl-2-hydroxycinnamate + H2O <=> cis-2-Hydroxycinnamate + D-Glucose (R04998, EC 3.2.1.21). Catalysed by beta-glucosidase: CP975_10745, CP975_31675; beta-glucosidase: CP975_11415, CP975_12580.

This pathway is Biosynthesis of various plant secondary metabolites - Streptomyces alboniger.
KEGG pathway salw00999
Class: Metabolism > Biosynthesis of other secondary metabolites
